One subsystem of EMBL GEMs Thermoanaerobacterium thermosaccharolyticum DSM 571, a genome-scale metabolic model of Thermoanaerobacterium thermosaccharolyticum DSM 571: 72 reactions and 26 genes.
The model file names no subsystems; reactions are grouped by the subsystem or pathway that their identifiers have in BiGG, VMH, KEGG or MetaCyc, so a group may be only a fragment of its pathway.

reaction | equation | compartment | EC | gene rule | PMID
1,2 diacylglycerol transport via flipping (periplasm to cytoplasm, n-C12:0) | 1,2-Diacyl-sn-glycerol (didodecanoyl, n-C12:0) [periplasm] → 1,2-Diacyl-sn-glycerol (didodecanoyl, n-C12:0) [cytosol] | several | - | - | -
1,2 diacylglycerol transport via flipping (periplasm to cytoplasm, n-C14:0) | 1,2-Diacyl-sn-glycerol (ditetradecanoyl, n-C14:0) [periplasm] → 1,2-Diacyl-sn-glycerol (ditetradecanoyl, n-C14:0) [cytosol] | several | - | - | -
1,2 diacylglycerol transport via flipping (periplasm to cytoplasm, n-C14:1) | 1,2-Diacyl-sn-glycerol (ditetradec-7-enoyl, n-C14:1) [periplasm] → 1,2-Diacyl-sn-glycerol (ditetradec-7-enoyl, n-C14:1) [cytosol] | several | - | - | -
1,2 diacylglycerol transport via flipping (periplasm to cytoplasm, n-C16:0) | 1,2-Diacyl-sn-glycerol (dihexadecanoyl, n-C16:0) [periplasm] → 1,2-Diacyl-sn-glycerol (dihexadecanoyl, n-C16:0) [cytosol] | several | - | - | -
1,2 diacylglycerol transport via flipping (periplasm to cytoplasm, n-C16:1) | 1,2-Diacyl-sn-glycerol (dihexadec-9-enoyl, n-C16:1) [periplasm] → 1,2-Diacyl-sn-glycerol (dihexadec-9-enoyl, n-C16:1) [cytosol] | several | - | - | -
1,2 diacylglycerol transport via flipping (periplasm to cytoplasm, n-C18:0) | 1,2-Diacyl-sn-glycerol (dioctadecanoyl, n-C18:0) [periplasm] → 1,2-Diacyl-sn-glycerol (dioctadecanoyl, n-C18:0) [cytosol] | several | - | - | -
1,2 diacylglycerol transport via flipping (periplasm to cytoplasm, n-C18:1) | 1,2-Diacyl-sn-glycerol (dioctadec-11-enoyl, n-C18:1) [periplasm] → 1,2-Diacyl-sn-glycerol (dioctadec-11-enoyl, n-C18:1) [cytosol] | several | - | - | -
2-Acyl-sn-glycero-3-phosphoethanolamine (n-C12:0) transporter via facilitated diffusion (periplasm) | 2-Acyl-sn-glycero-3-phosphoethanolamine (n-C12:0) [periplasm] → 2-Acyl-sn-glycero-3-phosphoethanolamine (n-C12:0) [cytosol] | several | - | - | -
2-Acyl-sn-glycero-3-phosphoethanolamine (n-C14:0) transporter via facilitated diffusion (periplasm) | 2-Acyl-sn-glycero-3-phosphoethanolamine (n-C14:0) [periplasm] → 2-Acyl-sn-glycero-3-phosphoethanolamine (n-C14:0) [cytosol] | several | - | - | -
2-Acyl-sn-glycero-3-phosphoethanolamine (n-C14:1) transporter via facilitated diffusion (periplasm) | 2-Acyl-sn-glycero-3-phosphoethanolamine (n-C14:1) [periplasm] → 2-Acyl-sn-glycero-3-phosphoethanolamine (n-C14:1) [cytosol] | several | - | - | -
2-Acyl-sn-glycero-3-phosphoethanolamine (n-C16:0) transporter via facilitated diffusion (periplasm) | 2-Acyl-sn-glycero-3-phosphoethanolamine (n-C16:0) [periplasm] → 2-Acyl-sn-glycero-3-phosphoethanolamine (n-C16:0) [cytosol] | several | - | - | -
2-Acyl-sn-glycero-3-phosphoethanolamine (n-C18:0) transporter via facilitated diffusion (periplasm) | 2-Acyl-sn-glycero-3-phosphoethanolamine (n-C18:0) [periplasm] → 2-Acyl-sn-glycero-3-phosphoethanolamine (n-C18:0) [cytosol] | several | - | - | -
2-Acyl-sn-glycero-3-phosphoethanolamine (n-C18:1) transporter via facilitated diffusion (periplasm) | 2-Acyl-sn-glycero-3-phosphoethanolamine (n-C18:1) [periplasm] → 2-Acyl-sn-glycero-3-phosphoethanolamine (n-C18:1) [cytosol] | several | - | - | -
2-Acyl-sn-glycero-3-phosphoglycerol (n-C12:0) transporter via facilitated diffusion (periplasm) | 2-Acyl-sn-glycero-3-phosphoglycerol (n-C12:0) [periplasm] → 2-Acyl-sn-glycero-3-phosphoglycerol (n-C12:0) [cytosol] | several | - | - | -
2-Acyl-sn-glycero-3-phosphoglycerol (n-C18:0) transporter via facilitated diffusion (periplasm) | 2-Acyl-sn-glycero-3-phosphoglycerol (n-C18:0) [periplasm] → 2-Acyl-sn-glycero-3-phosphoglycerol (n-C18:0) [cytosol] | several | - | - | -
4 hydroxyphenylacetate transport in via proton symport periplasm | H+ [periplasm] + 4-Hydroxyphenylacetate [periplasm] → H+ [cytosol] + 4-Hydroxyphenylacetate [cytosol] | several | - | TTHE_RS11155 | -
Arginine/agmatine antiport (periplasm) | Agmatine [cytosol] + L-Arginine [periplasm] ⇌ L-Arginine [cytosol] + Agmatine [periplasm] | several | - | TTHE_RS03575 | -
Cellobiose transport via PEPPyr PTS | Phosphoenolpyruvate [cytosol] + Cellobiose [extracellular space] → Pyruvate [cytosol] + 6pgg c [cytosol] | several | - | (ptsP and celB and TTHE_RS03830) or (ptsP and TTHE_RS03285 and celB and TTHE_RS03830 and TTHE_RS11715) | -
CO2 transporter via diffusion (periplasm) | CO2 [periplasm] ⇌ CO2 [cytosol] | several | - | none (spontaneous) | -
Cytidine transport in via proton symport (periplasm) | Cytidine [periplasm] + H+ [periplasm] ⇌ Cytidine [cytosol] + H+ [cytosol] | several | - | - | -
D-arabinose transport via proton antiport (periplasm) | H+ [periplasm] + D Arabinose [cytosol] → H+ [cytosol] + D Arabinose [periplasm] | several | - | TTHE_RS08555 | -
Ethanol reversible transport via diffusion (periplasm) | Ethanol [periplasm] ⇌ Ethanol [cytosol] | several | - | none (spontaneous) | -
Fatty-acid--CoA ligase (isovalerate transport via vectoral Co-A coupling) | ATP [cytosol] + CoA [cytosol] + H+ [periplasm] + 3-Methylbutanoic acid [periplasm] → AMP [cytosol] + H+ [cytosol] + Diphosphate [cytosol] + Isovaleryl-CoA [cytosol] | several | - | - | -
Iron (II) transport via ABC system (GTP) (periplasm) | GTP [cytosol] + H2O [cytosol] + Fe2+ [periplasm] → Fe2+ [cytosol] + GDP [cytosol] + H+ [cytosol] + Phosphate [cytosol] | several | - | ychF | -
Iron (III) transport via ABC system (GTP) (periplasm) | GTP [cytosol] + H2O [cytosol] + Fe3+ [periplasm] → Fe3+ [cytosol] + GDP [cytosol] + H+ [cytosol] + Phosphate [cytosol] | several | - | ychF | -
Enterochelin transport (secretion) | Enterochelin [cytosol] + H+ [periplasm] → H+ [cytosol] + Enterochelin [periplasm] | several | - | TTHE_RS01275 | -
D-fructose transport via PEP:Pyr PTS (periplasm) | Phosphoenolpyruvate [cytosol] + D-Fructose [periplasm] → D-Fructose 1-phosphate [cytosol] + Pyruvate [cytosol] | several | - | - | -
Sn-glycerol-3-phosphoglycerol transport via ABC system (periplasm) | ATP [cytosol] + H2O [cytosol] + Glycerophosphoglycerol [periplasm] → ADP [cytosol] + Glycerophosphoglycerol [cytosol] + H+ [cytosol] + Phosphate [cytosol] | several | - | - | -
D-galacturonate transport via proton symport, reversible (periplasm) | D-Galacturonate [periplasm] + H+ [periplasm] ⇌ D-Galacturonate [cytosol] + H+ [cytosol] | several | - | - | -
4-aminobutyrate/glutamate antiport (periplasm) | 4-Aminobutanoate [cytosol] + L-Glutamate [periplasm] ⇌ L-Glutamate [cytosol] + 4-Aminobutanoate [periplasm] | several | - | TTHE_RS11740 | -
Glycerol transport via channel (periplasm) | Glycerol [cytosol] ⇌ Glycerol [periplasm] | several | - | none (spontaneous) | -
H2O transport via diffusion (periplasm) | H2O [periplasm] ⇌ H2O [cytosol] | several | - | none (spontaneous) | -
Hydrogen transport diffusion (periplasm) | H2 [periplasm] ⇌ H2 [cytosol] | several | - | none (spontaneous) | -
Hexanoate transport via proton symport, reversible (periplasm) | H+ [periplasm] + Hexanoate (n-C6:0) [periplasm] ⇌ H+ [cytosol] + Hexanoate (n-C6:0) [cytosol] | several | - | - | -
L-histidine reversible transport via proton symport (periplasm) | H+ [periplasm] + L-Histidine [periplasm] ⇌ H+ [cytosol] + L-Histidine [cytosol] | several | - | TTHE_RS05430 | -
Methanol reversible transport via diffusion (periplasm) | Methanol [periplasm] ⇌ Methanol [cytosol] | several | - | none (spontaneous) | -
Nitrogen exchange, diffusion (periplasm) | Nitrogen [periplasm] ⇌ Nitrogen [cytosol] | several | - | - | -
Nitrate transport in via proton symport (periplasm) | H+ [periplasm] + Nitrate [periplasm] → H+ [cytosol] + Nitrate [cytosol] | several | - | - | -
Phosphatidate transport via ABC system (n-C12:0, periplasm) | ATP [cytosol] + H2O [cytosol] + 1,2-didodecanoyl-sn-glycerol 3-phosphate [cytosol] → ADP [cytosol] + H+ [cytosol] + Phosphate [cytosol] + 1,2-didodecanoyl-sn-glycerol 3-phosphate [periplasm] | several | - | TTHE_RS12645 or WP_049774952.1 | -
Phosphatidate transport via ABC system (n-C14:0, periplasm) | ATP [cytosol] + H2O [cytosol] + 1,2-ditetradecanoyl-sn-glycerol 3-phosphate [cytosol] → ADP [cytosol] + H+ [cytosol] + Phosphate [cytosol] + 1,2-ditetradecanoyl-sn-glycerol 3-phosphate [periplasm] | several | - | TTHE_RS12645 or WP_049774952.1 | -
Phosphatidate transport via ABC system (n-C14:1, periplasm) | ATP [cytosol] + H2O [cytosol] + 1,2-ditetradec-7-enoyl-sn-glycerol 3-phosphate [cytosol] → ADP [cytosol] + H+ [cytosol] + Phosphate [cytosol] + 1,2-ditetradec-7-enoyl-sn-glycerol 3-phosphate [periplasm] | several | - | TTHE_RS12645 or WP_049774952.1 | -
Phosphatidate transport via ABC system (n-C16:0, periplasm) | ATP [cytosol] + H2O [cytosol] + 1,2-dihexadecanoyl-sn-glycerol 3-phosphate [cytosol] → ADP [cytosol] + H+ [cytosol] + Phosphate [cytosol] + 1,2-dihexadecanoyl-sn-glycerol 3-phosphate [periplasm] | several | - | TTHE_RS12645 or WP_049774952.1 | -
Phosphatidate transport via ABC system (n-C16:1, periplasm) | ATP [cytosol] + H2O [cytosol] + 1,2-dihexadec-9-enoyl-sn-glycerol 3-phosphate [cytosol] → ADP [cytosol] + H+ [cytosol] + Phosphate [cytosol] + 1,2-dihexadec-9-enoyl-sn-glycerol 3-phosphate [periplasm] | several | - | TTHE_RS12645 or WP_049774952.1 | -
Phosphatidate transport via ABC system (n-C18:0, periplasm) | ATP [cytosol] + H2O [cytosol] + 1,2-dioctadecanoyl-sn-glycerol 3-phosphate [cytosol] → ADP [cytosol] + H+ [cytosol] + Phosphate [cytosol] + 1,2-dioctadecanoyl-sn-glycerol 3-phosphate [periplasm] | several | - | TTHE_RS12645 or WP_049774952.1 | -
Phosphatidate transport via ABC system (n-C18:1, periplasm) | ATP [cytosol] + H2O [cytosol] + 1,2-dioctadec-11-enoyl-sn-glycerol 3-phosphate [cytosol] → ADP [cytosol] + H+ [cytosol] + Phosphate [cytosol] + 1,2-dioctadec-11-enoyl-sn-glycerol 3-phosphate [periplasm] | several | - | TTHE_RS12645 or WP_049774952.1 | -
Phosphatidylethanolamine transport via ABC system (n-C12:0, periplasm) | ATP [cytosol] + H2O [cytosol] + Phosphatidylethanolamine (didodecanoyl, n-C12:0) [cytosol] → ADP [cytosol] + H+ [cytosol] + Phosphate [cytosol] + Phosphatidylethanolamine (didodecanoyl, n-C12:0) [periplasm] | several | - | TTHE_RS12645 or TTHE_RS12935 or WP_049774952.1 | -
Phosphatidylethanolamine transport via ABC system (n-C14:0, periplasm) | ATP [cytosol] + H2O [cytosol] + Phosphatidylethanolamine (ditetradecanoyl, n-C14:0) [cytosol] → ADP [cytosol] + H+ [cytosol] + Phosphate [cytosol] + Phosphatidylethanolamine (ditetradecanoyl, n-C14:0) [periplasm] | several | - | TTHE_RS12645 or WP_049774952.1 | -
Phosphatidylethanolamine transport via ABC system (n-C14:1, periplasm) | ATP [cytosol] + H2O [cytosol] + Phosphatidylethanolamine (ditetradec-7-enoyl, n-C14:1) [cytosol] → ADP [cytosol] + H+ [cytosol] + Phosphate [cytosol] + Phosphatidylethanolamine (ditetradec-7-enoyl, n-C14:1) [periplasm] | several | - | TTHE_RS12645 or WP_049774952.1 | -
Phosphatidylethanolamine transport via ABC system (n-C16:0, periplasm) | ATP [cytosol] + H2O [cytosol] + Phosphatidylethanolamine (dihexadecanoyl, n-C16:0) [cytosol] → ADP [cytosol] + H+ [cytosol] + Phosphate [cytosol] + Phosphatidylethanolamine (dihexadecanoyl, n-C16:0) [periplasm] | several | - | TTHE_RS12645 or TTHE_RS12935 or WP_049774952.1 | -
Phosphatidylethanolamine transport via ABC system (n-C18:0, periplasm) | ATP [cytosol] + H2O [cytosol] + Phosphatidylethanolamine (dioctadecanoyl, n-C18:0) [cytosol] → ADP [cytosol] + H+ [cytosol] + Phosphate [cytosol] + Phosphatidylethanolamine (dioctadecanoyl, n-C18:0) [periplasm] | several | - | TTHE_RS12645 or TTHE_RS12935 or WP_049774952.1 | -
Phosphatidylethanolamine transport via ABC system (n-C18:1, periplasm) | ATP [cytosol] + H2O [cytosol] + Phosphatidylethanolamine (dioctadec-11-enoyl, n-C18:1) [cytosol] → ADP [cytosol] + H+ [cytosol] + Phosphate [cytosol] + Phosphatidylethanolamine (dioctadec-11-enoyl, n-C18:1) [periplasm] | several | - | TTHE_RS12645 or TTHE_RS12935 or WP_049774952.1 | -
Phosphatidylglycerol transport via ABC system (n-C12:0, periplasm) | ATP [cytosol] + H2O [cytosol] + Phosphatidylglycerol (didodecanoyl, n-C12:0) [cytosol] → ADP [cytosol] + H+ [cytosol] + Phosphate [cytosol] + Phosphatidylglycerol (didodecanoyl, n-C12:0) [periplasm] | several | - | TTHE_RS12645 or WP_049774952.1 | -
Phosphatidylglycerol transport via ABC system (n-C14:0, periplasm) | ATP [cytosol] + H2O [cytosol] + Phosphatidylglycerol (ditetradecanoyl, n-C14:0) [cytosol] → ADP [cytosol] + H+ [cytosol] + Phosphate [cytosol] + Phosphatidylglycerol (ditetradecanoyl, n-C14:0) [periplasm] | several | - | TTHE_RS12645 or WP_049774952.1 | -
Phosphatidylglycerol transport via ABC system (n-C16:0, periplasm) | ATP [cytosol] + H2O [cytosol] + Phosphatidylglycerol (dihexadecanoyl, n-C16:0) [cytosol] → ADP [cytosol] + H+ [cytosol] + Phosphate [cytosol] + Phosphatidylglycerol (dihexadecanoyl, n-C16:0) [periplasm] | several | - | TTHE_RS12645 or WP_049774952.1 | -
Phosphatidylglycerol transport via ABC system (n-C16:1, periplasm) | ATP [cytosol] + H2O [cytosol] + Phosphatidylglycerol (dihexadec-9-enoyl, n-C16:1) [cytosol] → ADP [cytosol] + H+ [cytosol] + Phosphate [cytosol] + Phosphatidylglycerol (dihexadec-9-enoyl, n-C16:1) [periplasm] | several | - | TTHE_RS12645 or WP_049774952.1 | -
Phosphatidylglycerol transport via ABC system (n-C18:0, periplasm) | ATP [cytosol] + H2O [cytosol] + Phosphatidylglycerol (dioctadecanoyl, n-C18:0) [cytosol] → ADP [cytosol] + H+ [cytosol] + Phosphate [cytosol] + Phosphatidylglycerol (dioctadecanoyl, n-C18:0) [periplasm] | several | - | TTHE_RS12645 or WP_049774952.1 | -
Phosphatidylglycerol transport via ABC system (n-C18:1, periplasm) | ATP [cytosol] + H2O [cytosol] + Phosphatidylglycerol (dioctadec-11-enoyl, n-C18:1) [cytosol] → ADP [cytosol] + H+ [cytosol] + Phosphate [cytosol] + Phosphatidylglycerol (dioctadec-11-enoyl, n-C18:1) [periplasm] | several | - | TTHE_RS12645 or WP_049774952.1 | -
Phosphatidylglycerophosphate transport via ABC system (n-C12:0, periplasm) | ATP [cytosol] + H2O [cytosol] + Phosphatidylglycerophosphate (didodecanoyl, n-C12:0) [cytosol] → ADP [cytosol] + H+ [cytosol] + Phosphate [cytosol] + Phosphatidylglycerophosphate (didodecanoyl, n-C12:0) [periplasm] | several | - | TTHE_RS12645 or TTHE_RS12935 or WP_049774952.1 | -
Phosphatidylglycerophosphate transport via ABC system (n-C14:0, periplasm) | ATP [cytosol] + H2O [cytosol] + Phosphatidylglycerophosphate (ditetradecanoyl, n-C14:0) [cytosol] → ADP [cytosol] + H+ [cytosol] + Phosphate [cytosol] + Phosphatidylglycerophosphate (ditetradecanoyl, n-C14:0) [periplasm] | several | - | TTHE_RS12645 or WP_049774952.1 | -
Phosphatidylglycerophosphate transport via ABC system (n-C16:0, periplasm) | ATP [cytosol] + H2O [cytosol] + Phosphatidylglycerophosphate (dihexadecanoyl, n-C16:0) [cytosol] → ADP [cytosol] + H+ [cytosol] + Phosphate [cytosol] + Phosphatidylglycerophosphate (dihexadecanoyl, n-C16:0) [periplasm] | several | - | TTHE_RS12645 or TTHE_RS12935 or WP_049774952.1 | -
Phosphatidylglycerophosphate transport via ABC system (n-C16:1, periplasm) | ATP [cytosol] + H2O [cytosol] + Phosphatidylglycerophosphate (dihexadec-9-enoyl, n-C16:1) [cytosol] → ADP [cytosol] + H+ [cytosol] + Phosphate [cytosol] + Phosphatidylglycerophosphate (dihexadec-9-enoyl, n-C16:1) [periplasm] | several | - | TTHE_RS12645 or TTHE_RS12935 or WP_049774952.1 | -
Phosphatidylglycerophosphate transport via ABC system (n-C18:0, periplasm) | ATP [cytosol] + H2O [cytosol] + Phosphatidylglycerophosphate (dioctadecanoyl, n-C18:0) [cytosol] → ADP [cytosol] + H+ [cytosol] + Phosphate [cytosol] + Phosphatidylglycerophosphate (dioctadecanoyl, n-C18:0) [periplasm] | several | - | TTHE_RS12645 or TTHE_RS12935 or WP_049774952.1 | -
Phosphatidylglycerophosphate transport via ABC system (n-C18:1, periplasm) | ATP [cytosol] + H2O [cytosol] + Phosphatidylglycerophosphate (dioctadec-11-enoyl, n-C18:1) [cytosol] → ADP [cytosol] + H+ [cytosol] + Phosphate [cytosol] + Phosphatidylglycerophosphate (dioctadec-11-enoyl, n-C18:1) [periplasm] | several | - | TTHE_RS12645 or TTHE_RS12935 or WP_049774952.1 | -
Inorganic diphosphatase (one proton translocation) (periplasm) | H2O [cytosol] + Diphosphate [cytosol] → 2 Phosphate [cytosol] + H+ [periplasm] | several | 3.6.1.1 | TTHE_RS09645 | -
H+/Propionate symporter (periplasm) | H+ [periplasm] + Propionate (n-C3:0) [periplasm] → H+ [cytosol] + Propionate (n-C3:0) [cytosol] | several | - | - | -
D-ribose transport via ABC system (periplasm) | ATP [cytosol] + H2O [cytosol] + D-Ribose [periplasm] → ADP [cytosol] + H+ [cytosol] + Phosphate [cytosol] + D-Ribose [cytosol] | several | 3.6.3.17 | TTHE_RS01105 or (rbsB and TTHE_RS08535 and TTHE_RS08540 and rbsD) | -
Salicin transport via PEPPyr  periplasm | Phosphoenolpyruvate [cytosol] + Salicin [periplasm] → Pyruvate [cytosol] + Salicin 6-phosphate [cytosol] | several | - | - | -
L-tyrosine reversible transport via proton symport (periplasm) | H+ [periplasm] + L-Tyrosine [periplasm] ⇌ H+ [cytosol] + L-Tyrosine [cytosol] | several | - | TTHE_RS05430 | -
Uracil transport in via proton symport (periplasm) | H+ [periplasm] + Uracil [periplasm] → H+ [cytosol] + Uracil [cytosol] | several | - | TTHE_RS01650 | -
Uridine transport in via proton symport (periplasm) | H+ [periplasm] + Uridine [periplasm] ⇌ H+ [cytosol] + Uridine [cytosol] | several | - | - | -
D-xylose transport via ABC system (periplasm) | ATP [cytosol] + H2O [cytosol] + D-Xylose [periplasm] → ADP [cytosol] + H+ [cytosol] + Phosphate [cytosol] + D-Xylose [cytosol] | several | - | TTHE_RS12365 and xylF and TTHE_RS12370 | -
D-xylose transport in via proton symport (periplasm) | H+ [periplasm] + D-Xylose [periplasm] → H+ [cytosol] + D-Xylose [cytosol] | several | - | TTHE_RS03490 | -

Genes: TTHE_RS11155, TTHE_RS03575, ptsP, celB, TTHE_RS03830, TTHE_RS03285, TTHE_RS11715, TTHE_RS08555, ychF, TTHE_RS01275, TTHE_RS11740, TTHE_RS05430, TTHE_RS12645, WP_049774952.1, TTHE_RS12935, TTHE_RS09645, TTHE_RS01105, rbsB, TTHE_RS08535, TTHE_RS08540, rbsD, TTHE_RS01650, TTHE_RS12365, xylF, TTHE_RS12370, TTHE_RS03490

Subsystem: Transport, Inner Membrane